Organism: Kalanchoe laxiflora
Source: KlaxifloraCyc enzyme list, placed on PMN pathways by enzyme name (computationally predicted pathway/genome database)

Reaction steps:
1. chorismate => isochorismate (EC 5.4.4.2)
   enzyme: isochorismate synthase, encoded by Kalax.0959s0002, Kalax.0193s0061
2. H+ + isochorismate + 2-oxoglutarate => (1R,2S,5S,6S)-2-succinyl-5-enolpyruvyl-6-hydroxycyclohex-3-ene-1-carboxylate + CO2 (EC 2.2.1.9)
   enzyme: 2-succinyl-5-enolpyruvyl-6-hydroxy-3-cyclohexene-1-carboxylate synthase, encoded by Kalax.0001s0032, Kalax.0733s0013, Kalax.0091s0087, Kalax.0263s0053
3. (1R,2S,5S,6S)-2-succinyl-5-enolpyruvyl-6-hydroxycyclohex-3-ene-1-carboxylate => (1R,6R)-6-hydroxy-2-succinylcyclohexa-2,4-diene-1-carboxylate + pyruvate (EC 4.2.99.20)
   enzyme: (1R,6R)-2-succinyl-6-hydroxy-2,4-cyclohexadiene-1-carboxylate synthase, encoded by Kalax.0001s0032, Kalax.0733s0013, Kalax.0091s0087, Kalax.0263s0053
4. (1R,6R)-6-hydroxy-2-succinylcyclohexa-2,4-diene-1-carboxylate => 2-succinylbenzoate + H2O (EC 4.2.1.113)
   enzyme: o-succinylbenzoate synthase, encoded by Kalax.0001s0032, Kalax.0733s0013, Kalax.0091s0087, Kalax.0263s0053
5. 2-succinylbenzoate + coenzyme A + ATP => 4-(2'-carboxyphenyl)-4-oxobutyryl-CoA + AMP + diphosphate (EC 6.2.1.26)
   no enzyme is linked to this step in the database
6. H+ + 4-(2'-carboxyphenyl)-4-oxobutyryl-CoA => 1,4-dihydroxy-2-naphthoyl-CoA + H2O (EC 4.1.3.36)
   enzyme: 1,4-dihydroxy-2-naphthoyl-CoA synthase, encoded by Kalax.0089s0062, Kalax.0057s0100
7. 1,4-dihydroxy-2-naphthoyl-CoA + H2O => H+ + 1,4-dihydroxy-2-naphthoate + coenzyme A (EC 3.1.2.28)
   enzyme: 1,4-dihydroxy-2-naphthoyl-CoA hydrolase, encoded by Kalax.0351s0035, Kalax.0002s0076, Kalax.0001s0032, Kalax.0060s0079, Kalax.0733s0013, Kalax.0091s0087, Kalax.0065s0069, Kalax.0263s0053, Kalax.0657s0012

Genes (13): Kalax.0959s0002, Kalax.0193s0061, Kalax.0001s0032, Kalax.0733s0013, Kalax.0091s0087, Kalax.0263s0053, Kalax.0089s0062, Kalax.0057s0100, Kalax.0351s0035, Kalax.0002s0076, Kalax.0060s0079, Kalax.0065s0069, Kalax.0657s0012

This is the pathway 2-carboxy-1,4-naphthoquinol biosynthesis

Identifier: PWY-5837
Pathway class: 1,4-Dihydroxy-2-Naphthoate Biosynthesis
Part of: superpathway of phylloquinol biosynthesis
Linked pathways: 1,4-dihydroxy-2-naphthoate -> demethylmenaquinol-8 biosynthesis I
Evidence in the reference record: experimental

Summary (from the reference record of this pathway):
2-carboxy-1,4-naphthoquinol is a branch point metabolite leading to the biosynthesis of menaquinone (vitamin K2, in bacteria), phylloquinone (vitamin K1 in plants), and many plant pigments, including some two-ring naphthoquinones (such as lawsone and juglone) and the three-ring anthraquinones (such as alizarin and munjistin). These pigments are mostly found in Rubiaceae, where at least some of them are phytoalexins involved in plant defense. Many of these pigments were used as dyes since the early human history. The benzenoid ring (or A ring) of 1,4-dihydroxy-2-naphthoate is derived from chorismate, derived via the shikimate pathway. The quinone ring (or B ring) is formed by addition of 2-oxoglutarate.
